One subsystem of Gut microbiome atlas model msp_0628, a genome-scale metabolic model of Muribaculaceae bacterium sp1 (metagenomic species pangenome msp_0628): 12 reactions.
The model file names no subsystems; reactions are grouped by the subsystem or pathway that their identifiers have in BiGG, VMH, KEGG or MetaCyc, so a group may be only a fragment of its pathway.

- NADH + 2-Oxoglutarate + L-Lysine + H+ => H2O + NAD + Saccharopine in the cytosol. N6-(L-1,3-Dicarboxypropyl)-L-lysine:NAD+ oxidoreductase (EC 1.5.1.7), no gene assigned.
- 2-Oxoglutarate + L-2-Aminoadipate <=> L-Glutamate + 2-Oxoadipate in the cytosol. L-2-Aminoadipate:2-oxoglutarate aminotransferase (EC 2.6.1.39), no gene assigned.
- 2-Oxoglutarate + N-acetyl-LL-2,6-diaminopimelate <=> L-Glutamate + L-2-Acetamido-6-oxopimelate in the cytosol. Acetyl-L,L-diaminopimelate aminotransferase (EC 2.6.1.-), no gene assigned.
- H2O + Acetyl-CoA + tetrahydrodipicolinate <=> CoA + L-2-Acetamido-6-oxopimelate in the cytosol. Acetyl-CoA:L-2,3,4,5-tetrahydrodipicolinate N2-acetyltransferase (EC 2.3.1.89), no gene assigned.
- H2O + N-acetyl-LL-2,6-diaminopimelate => Acetate + LL-2,6-Diaminopimelate in the cytosol. N6-Acetyl-LL-2,6-diaminoheptanedioate amidohydrolase (EC 3.5.1.47), no gene assigned.
- LL-2,6-Diaminopimelate <=> meso-2,6-Diaminopimelate in the cytosol. LL-2,6-Diaminoheptanedioate 2-epimerase (EC 5.1.1.7), no gene assigned.
- H2O + NADP + meso-2,6-Diaminopimelate <=> NADPH + NH3 + H+ + L-2-Amino-6-oxopimelate in the cytosol. meso-2,6-diaminoheptanedioate:NADP+ oxidoreductase (deaminating) (EC 1.4.1.16), no gene assigned.
- ATP + meso-2,6-Diaminopimelate + UDP-N-acetylmuramoyl-L-alanyl-D-glutamate => ADP + Phosphate + H+ + UDP-N-acetylmuramoyl-L-alanyl-D-gamma-glutamyl-meso-2-6-diaminopimelate in the cytosol. UDP-N-acetylmuramoyl-L-alanyl-D-glutamate:meso-2,6- (EC 6.3.2.13), no gene assigned.
- ATP + Ala-Ala + UDP-N-acetylmuramoyl-L-alanyl-D-gamma-glutamyl-meso-2-6-diaminopimelate => ADP + Phosphate + H+ + UDP-N-acetylmuramoyl-L-alanyl-D-glutamyl-6-carboxy-L-lysyl-D-alanyl- D-alanine in the cytosol. UDP-N-acetylmuramoyl-L-alanyl-D-glutamyl-meso-2,6- (EC 6.3.2.10, 6.3.2.15), no gene assigned.
- 2-Oxoglutarate + LL-2,6-Diaminopimelate => H2O + L-Glutamate + H+ + tetrahydrodipicolinate in the cytosol. LL-2,6-diaminoheptanedioate:2-oxoglutarate aminotransferase (EC 2.6.1.83), no gene assigned.
- NAD + tetrahydrodipicolinate <=> NADH + H+ + Dihydrodipicolinate in the cytosol. 2,3,4,5-Tetrahydrodipicolinate:NAD+ oxidoreductase (EC 1.3.1.26), no gene assigned.
- NADP + tetrahydrodipicolinate <=> NADPH + H+ + Dihydrodipicolinate in the cytosol. 2,3,4,5-Tetrahydrodipicolinate:NADP+ oxidoreductase (EC 1.3.1.26), no gene assigned.

Subsystem: Lysine biosynthesis